# Cagra.4553s0009 targets

Organism: Capsella grandiflora
Source: PlantRegMap
Method: promoter motif matches that lie in conserved elements or pass the FunTFBS conservation filter

Targets with a functional binding site (FunTFBS) (24):
Cagra.0056s0017, Cagra.0123s0003, Cagra.0263s0016, Cagra.0932s0013, Cagra.0995s0004, Cagra.1097s0010, Cagra.1378s0008, Cagra.1443s0007, Cagra.1618s0005, Cagra.1629s0057, Cagra.1629s0058, Cagra.1681s0009, Cagra.1961s0087, Cagra.2236s0001, Cagra.2236s0002, Cagra.2240s0032, Cagra.2471s0010, Cagra.2849s0001, Cagra.2925s0008, Cagra.4031s0030, Cagra.5341s0005, Cagra.7053s0013, Cagra.7254s0010, Cagra.9801s0011

Targets with a motif in a conserved element (139):
Cagra.0836s0001, Cagra.4298s0001, Cagra.1968s0091, Cagra.4396s0068, Cagra.1968s0142, Cagra.4190s0013, Cagra.1472s0002, Cagra.1961s0058, Cagra.1365s0035, Cagra.9323s0001, Cagra.1336s0026, Cagra.0133s0079, Cagra.0026s0035, Cagra.1561s0045, Cagra.1158s0006, Cagra.1655s0047, Cagra.0003s0009, Cagra.0133s0028, Cagra.1619s0006, Cagra.0568s0060, Cagra.6211s0003, Cagra.0736s0009, Cagra.0894s0005, Cagra.0596s0023, Cagra.1681s0011,
Cagra.1671s0136, Cagra.0053s0015, Cagra.0447s0006, Cagra.0876s0006, Cagra.1561s0061, Cagra.0909s0011, Cagra.4399s0021, Cagra.1681s0012, Cagra.2653s0002, Cagra.6952s0002, Cagra.0090s0007, Cagra.1961s0054, Cagra.0993s0014, Cagra.0686s0033, Cagra.0430s0057, Cagra.6845s0018, Cagra.6197s0020, Cagra.1642s0062, Cagra.0062s0028, Cagra.7167s0010, Cagra.4003s0014, Cagra.0931s0001, Cagra.0345s0007, Cagra.1226s0003, Cagra.3924s0001,
Cagra.0551s0038, Cagra.0301s0040, Cagra.0542s0031, Cagra.1225s0053, Cagra.9757s0004, Cagra.0562s0001, Cagra.0334s0032, Cagra.3055s0010, Cagra.1742s0039, Cagra.2350s0047, Cagra.2519s0040, Cagra.0381s0013, Cagra.0342s0005, Cagra.6160s0007, Cagra.1508s0170, Cagra.0133s0116, Cagra.9568s0009, Cagra.0050s0114, Cagra.0096s0034, Cagra.6197s0006, Cagra.1361s0021, Cagra.1189s0042, Cagra.1013s0048, Cagra.0430s0056, Cagra.3346s0011,
Cagra.0993s0057, Cagra.0891s0062, Cagra.0268s0008, Cagra.0888s0023, Cagra.4348s0012, Cagra.2145s0007, Cagra.2495s0024, Cagra.1796s0009, Cagra.0301s0070, Cagra.2093s0001, Cagra.2281s0034, Cagra.5414s0042, Cagra.0736s0029, Cagra.1232s0004, Cagra.1517s0035, Cagra.1189s0004, Cagra.0568s0046, Cagra.0133s0089, Cagra.1914s0021, Cagra.1986s0002, Cagra.0493s0014, Cagra.3501s0022, Cagra.0775s0003, Cagra.1725s0021, Cagra.3467s0022,
Cagra.4348s0013, Cagra.5641s0030, Cagra.0568s0045, Cagra.0255s0035, Cagra.10399s0012, Cagra.2849s0008, Cagra.2460s0052, Cagra.5641s0029, Cagra.6845s0034, Cagra.0380s0030, Cagra.3356s0004, Cagra.0926s0089, Cagra.0026s0047, Cagra.2236s0019, Cagra.7352s0013, Cagra.0909s0010, Cagra.8005s0006, Cagra.2471s0030, Cagra.4978s0003, Cagra.1195s0006, Cagra.1194s0007, Cagra.9616s0004, Cagra.1626s0031, Cagra.5650s0017, Cagra.15036s0012,
Cagra.0342s0048, Cagra.2438s0004, Cagra.0925s0050, Cagra.0926s0036, Cagra.0216s0042, Cagra.0596s0035, Cagra.2692s0029, Cagra.0802s0010, Cagra.0686s0034, Cagra.2350s0106, Cagra.1968s0068, Cagra.7662s0001, Cagra.9017s0003, Cagra.1725s0031
